# Glutathione metabolism - Verticillium dahliae
KEGG pathway vda00480
Organism: Verticillium dahliae (Eukaryotes > Fungi > Ascomycetes > Sordariomycetes)
Projected from a reference pathway through KEGG orthologs, so not all of it need apply to this organism.
Class: Metabolism > Metabolism of other amino acids

[Glutathione biosynthesis, glutamate => glutathione (module M00118, complete in this genome)]
1) L-Glutamate => gamma-L-Glutamyl-L-cysteine. ATP + L-Glutamate + L-Cysteine <=> ADP + Orthophosphate + gamma-L-Glutamyl-L-cysteine (R00894, EC 6.3.2.2). Catalysed by glutamate---cysteine ligase catalytic subunit: VDAG_00135; glutamate---cysteine ligase regulatory subunit: VDAG_08546.
2) gamma-L-Glutamyl-L-cysteine => Glutathione. ATP + gamma-L-Glutamyl-L-cysteine + Glycine <=> ADP + Orthophosphate + Glutathione (R00497, EC 6.3.2.3). Catalysed by glutathione synthase: VDAG_06340.

[Further reactions]
* 5-Oxoproline => L-Glutamate. ATP + 5-Oxoproline + 2 H2O <=> ADP + Orthophosphate + L-Glutamate (R00251, EC 3.5.2.9). Catalysed by 5-oxoprolinase (ATP-hydrolysing): VDAG_00175.
* NADPH + Glutathione disulfide => NADP+ + Glutathione. 2 Glutathione + NADP+ <=> Glutathione disulfide + NADPH + H+ (R00115, EC 1.8.1.7). Catalysed by glutathione reductase (NADPH): VDAG_07524.
* Glutathione => Cys-Gly + L-Glutamate. Glutathione + H2O <=> Cys-Gly + L-Glutamate (R00494, EC 3.4.19.13). Catalysed by gamma-glutamyltranspeptidase / glutathione hydrolase: VDAG_02575, VDAG_05455, VDAG_07501.
* Cys-Gly => Glycine + L-Cysteine. Cys-Gly + H2O <=> L-Cysteine + Glycine (R00899, EC 3.4.13.-). Catalysed by Cys-Gly metallodipeptidase DUG1: VDAG_00025.
* Glutathione + L-Amino acid => (5-L-Glutamyl)-L-amino acid + Cys-Gly. Glutathione + L-Amino acid <=> Cys-Gly + (5-L-Glutamyl)-L-amino acid (R01262, EC 2.3.2.2). Catalysed by gamma-glutamyltranspeptidase / glutathione hydrolase: VDAG_02575, VDAG_05455, VDAG_07501.
* RX + Glutathione => R-S-Glutathione. RX + Glutathione <=> Halide + R-S-Glutathione (R03522, EC 2.5.1.18). Catalysed by glutathione S-transferase: VDAG_02087, VDAG_02587, VDAG_03729, VDAG_04570, VDAG_04653, VDAG_07671, VDAG_07673, VDAG_08979, VDAG_09387; glutathione dehydrogenase/transferase: VDAG_00421.
* R-S-Glutathione => R-S-Cysteinylglycine + L-Glutamate. R-S-Glutathione + H2O <=> R-S-Cysteinylglycine + L-Glutamate (R03916, EC 2.3.2.2). Catalysed by gamma-glutamyltranspeptidase / glutathione hydrolase: VDAG_02575, VDAG_05455, VDAG_07501.
* R-S-Cysteinylglycine => S-Substituted L-cysteine + Glycine. R-S-Cysteinylglycine + H2O <=> S-Substituted L-cysteine + Glycine (R04951, EC 3.4.13.-). Catalysed by Cys-Gly metallodipeptidase DUG1: VDAG_00025.
* Glutathione <=> Cys-Gly + 5-Oxoproline (R11861, EC 4.3.2.7). Catalysed by glutathione-specific gamma-glutamylcyclotransferase: VDAG_03251.
* Tryparedoxin => Tryparedoxin disulfide. 2'-Deoxyribonucleoside diphosphate + Tryparedoxin disulfide + H2O <=> Ribonucleoside diphosphate + Tryparedoxin (R08363, EC 1.17.4.1). Catalysed by ribonucleoside-diphosphate reductase subunit M1: VDAG_04045; ribonucleoside-diphosphate reductase subunit M2: VDAG_06641.
* Trypanothione => Trypanothione disulfide. 2'-Deoxyribonucleoside diphosphate + Trypanothione disulfide + H2O <=> Ribonucleoside diphosphate + Trypanothione (R08364, EC 1.17.4.1). Catalysed by ribonucleoside-diphosphate reductase subunit M1: VDAG_04045; ribonucleoside-diphosphate reductase subunit M2: VDAG_06641.
* NADP+ => NADPH. Isocitrate + NADP+ <=> 2-Oxoglutarate + CO2 + NADPH + H+ (R00267, EC 1.1.1.42). Catalysed by isocitrate dehydrogenase: VDAG_00099.
* NADP+ => NADPH. 6-Phospho-D-gluconate + NADP+ <=> D-Ribulose 5-phosphate + CO2 + NADPH + H+ (R01528, EC 1.1.1.44). Catalysed by 6-phosphogluconate dehydrogenase: VDAG_04413.
* NADP+ => NADPH. beta-D-Glucose 6-phosphate + NADP+ <=> D-Glucono-1,5-lactone 6-phosphate + NADPH + H+ (R02736, EC 1.1.1.363, 1.1.1.49). Catalysed by glucose-6-phosphate 1-dehydrogenase: VDAG_04488.
* L-Ornithine => Putrescine. L-Ornithine <=> Putrescine + CO2 (R00670, EC 4.1.1.17). Catalysed by ornithine decarboxylase: VDAG_01272.

[Other genes on the map]
* VDAG_06751: 1-Cys peroxiredoxin

[Modules complete in this genome]
* Glutathione biosynthesis, glutamate => glutathione (M00118)
